Protein modification > dephosphorylation > serine/threonine protein phosphatase superfamily > PPP Fe-Zn-dependent phosphatase families > PP2A phosphatase complexes > B-type regulatory component
Galdieria sulphuraria, MapMan bin assignment (Mercator4 X4, Ensembl Plants 39)

Identifier: 18.10.1.1.2.2
Parent bin: Protein modification > dephosphorylation > serine/threonine protein phosphatase superfamily > PPP Fe-Zn-dependent phosphatase families > PP2A phosphatase complexes

Genes assigned to this bin (1):
- Gasu_44100 (protein phosphatase 2 (formerly 2A), regulatory subunit B)
